AGORA2 Bacteroides thetaiotaomicron ERR2221312: Lipopolysaccharide biosynthesis
Organism: Bacteroides thetaiotaomicron ERR2221312
30 reactions and 13 genes.

1. 3-deoxy-D-manno-octulosonic-acid 8-phosphate synthease, reversible (KDOPSr), EC 2.5.1.55
   D-Arabinose 5-phosphate + H2O + Phosphoenolpyruvate <-> 3-Deoxy-D-manno-octulosonate 8-phosphate + phosphate  (cytosol)
   Genes: ERR2221312.contigs.RAST.CDS.2856
   MetaNetX MNXR3176

2. 3-deoxy-manno-octulosonate-8-phosphatase (KDOPP), EC 3.1.3.45
   H2O + 3-Deoxy-D-manno-octulosonate 8-phosphate -> 3-Deoxy-D-manno-2-octulosonate + phosphate  (cytosol)
   Genes: ERR2221312.contigs.RAST.CDS.3949 or ERR2221312.contigs.RAST.CDS.324
   MetaNetX MNXR3175

3. 3-deoxy-manno-octulosonate cytidylyltransferase (KDOCT2), EC 2.7.7.38
   CTP + 3-Deoxy-D-manno-2-octulosonate -> CMP-3-deoxy-D-manno-octulosonate + Diphosphate  (cytosol)
   Genes: ERR2221312.contigs.RAST.CDS.3001
   MetaNetX MNXR69298

4. 3-deoxy-D-manno-octulosonic acid transferase (CDOSKT), EC 2.4.99.13
   CMP-3-deoxy-D-manno-octulosonate + KDO-lipid IV(A) <-> CMP + H+ + KDO(2)-lipid IV(A)  (cytosol)
   MetaNetX MNXR3620

5. Endotoxin Synthesis (lauroyl transferase) (EDTXS1), EC 2.3.1.-
   Dodecanoyl-ACP (n-C12:0ACP) + KDO(2)-lipid IV(A) -> acyl carrier protein + KDO(2)-lipid IV(A) with laurate  (cytosol)
   Genes: ERR2221312.contigs.RAST.CDS.2291
   MetaNetX MNXR37169

6. Endotoxin Synthesis (myristoyl transferase) (EDTXS2), EC 2.3.1.-
   KDO(2)-lipid IV(A) with laurate + Myristoyl-ACP (n-C14:0ACP) -> acyl carrier protein + KDO(2)-lipid (A)  (cytosol)
   MetaNetX MNXR26675

7. heptosyltransferase I (LPS core synthesis) (HEPT1), EC 2.4.1.-
   ADP-L-glycero-D-manno-heptose + KDO(2)-lipid (A) -> ADP + H+ + heptosyl-kdo2-lipidA  (cytosol)
   MetaNetX MNXR2941

8. heptosyltransferase II (LPS core synthesis) (HEPT2), EC 2.4.1.-
   ADP-L-glycero-D-manno-heptose + heptosyl-kdo2-lipidA -> ADP + H+ + heptosyl-heptosyl-kdo2-lipidA  (cytosol)
   MetaNetX MNXR2942

9. LPS heptose kinase I (LPS core synthesis) (HEPK1), EC 2.7.1.166
   ATP + heptosyl-heptosyl-kdo2-lipidA -> ADP + H+ + phospho-heptosyl-heptosyl-kdo2-lipidA  (cytosol)
   MetaNetX MNXR69227

10. heptosyltransferase III (LPS core synthesis) (HEPT3), EC 2.4.1.-
   ADP-L-glycero-D-manno-heptose + phospho-heptosyl-heptosyl-kdo2-lipidA -> ADP + H+ + heptosyl-phospho-heptosyl-heptosyl-kdo2-lipidA  (cytosol)
   MetaNetX MNXR83108

11. LPS heptose kinase II (LPS core synthesis) (HEPK2), EC 2.7.1.167
   ATP + heptosyl-phospho-heptosyl-heptosyl-kdo2-lipidA -> ADP + H+ + phospho-heptosyl-phospho-heptosyl-heptosyl-kdo2-lipidA  (cytosol)
   MetaNetX MNXR69228

12. 3-deoxy-D-manno-octulosonic acid transferase III (LPS core biosynthesis) (MOAT3C), EC 2.4.99.12
   CMP-3-deoxy-D-manno-octulosonate + phospho-heptosyl-phospho-heptosyl-heptosyl-kdo2-lipidA -> CMP + H+ + kdo-phospho-heptosyl-phospho-heptosyl-heptosyl-kdo2-lipidA  (cytosol)
   MetaNetX MNXR69478

13. rhamnosyltransferase I (LPS core biosynthesis) (RHAT1), EC 2.4.1.-
   dTDP-L-rhamnose + kdo-phospho-heptosyl-phospho-heptosyl-heptosyl-kdo2-lipidA -> dTDP + H+ + inner core oligosaccharide lipid A (E coli)  (cytosol)
   MetaNetX MNXR94267

14. glucosyltransferase I (LPS core synthesis) (GLCTR1), EC 2.4.1.-
   inner core oligosaccharide lipid A (E coli) + UDPglucose -> glucosyl-inner core oligosaccharide lipid A + H+ + UDP  (cytosol)
   MetaNetX MNXR94192

15. galactosyltransferase I (LPS core synthesis) (GALT1), EC 2.4.1.-
   glucosyl-inner core oligosaccharide lipid A + UDPglucose -> galactosyl-glucosyl-inner core oligosaccharide lipid A + H+ + UDP  (cytosol)
   MetaNetX MNXR69104

16. glucosyltransferase II (LPS core synthesis) (GLCTR2), EC 2.4.1.-
   galactosyl-glucosyl-inner core oligosaccharide lipid A + UDPglucose -> glucosyl-galactosyl-glucosyl-inner core oligosaccharide lipid A + H+ + UDP  (cytosol)
   MetaNetX MNXR69158

17. glucosyltransferase III (LPS core synthesis) (GLCTR3), EC 2.4.1.-
   glucosyl-galactosyl-glucosyl-inner core oligosaccharide lipid A + UDPglucose -> glucosyl-glucosyl-galactosyl-glucosyl-inner core oligosaccharide lipid A + H+ + UDP  (cytosol)
   MetaNetX MNXR69159

18. heptosyltransferase IV (LPS core synthesis) (HEPT4), EC 2.4.1.56
   ADP-L-glycero-D-manno-heptose + glucosyl-glucosyl-galactosyl-glucosyl-inner core oligosaccharide lipid A -> ADP + core oligosaccharide lipid A + H+  (cytosol)
   MetaNetX MNXR83109

19. 3-deoxy-D-manno-octulosonic acid transferase (MOAT), EC 2.4.99.12
   CMP-3-deoxy-D-manno-octulosonate + 2,3,23-Tetrakis(beta-hydroxymyristoyl)-D-glucosaminyl-1,6-beta-D-glucosamine 1,4-bisphosphate -> CMP + H+ + KDO-lipid IV(A)  (cytosol)
   MetaNetX MNXR3619

20. sedoheptulose 7-phosphate isomerase (reversible) (S7PIr), EC 5.3.1.-
   Sedoheptulose 7-phosphate <-> D-Glycero-D-manno-heptose 7-phosphate  (cytosol)
   MetaNetX MNXR19002

21. D-glycero-D-manno-heptose 7-phosphate kinase (GMHEPK), EC 2.7.1.167, 2.7.7.70
   ATP + D-Glycero-D-manno-heptose 7-phosphate -> ADP + D-Glycero-D-manno-heptose 1,7-bisphosphate + H+  (cytosol)
   MetaNetX MNXR58824

22. D-glycero-D-manno-heptose 1,7-bisphosphate phosphatase (GMHEPPA), EC 3.1.3.82, 3.1.3.83
   D-Glycero-D-manno-heptose 1,7-bisphosphate + H2O -> D-Glycero-D-manno-heptose 1-phosphate + phosphate  (cytosol)
   MetaNetX MNXR2786

23. D-glycero-D-manno-hepose 1-phosphate adenyltransferase (GMHEPAT), EC 2.7.1.167, 2.7.7.70
   ATP + D-Glycero-D-manno-heptose 1-phosphate + H+ -> ADP-D-glycero-D-manno-heptose + Diphosphate  (cytosol)
   MetaNetX MNXR74523

24. ADP-D-glycero-D-manno-heptose epimerase (AGMHE), EC 5.1.3.20
   ADP-D-glycero-D-manno-heptose -> ADP-L-glycero-D-manno-heptose  (cytosol)
   MetaNetX MNXR74422

25. dTDP-4-dehydrorhamnose reductase, reversible (TDPDRRr), EC 1.1.1.133
   dTDP-4-dehydro-6-deoxy-L-mannose(2-) + H+ + NADPH <-> dTDP-L-rhamnose + NADP+  (cytosol)
   Genes: ERR2221312.contigs.RAST.CDS.3026 or ERR2221312.contigs.RAST.CDS.2038 or ERR2221312.contigs.RAST.CDS.71 or ERR2221312.contigs.RAST.CDS.51
   MetaNetX MNXR69950

26. UDP-3-O-acetylglucosamine deacetylase (UHGADA), EC 3.5.1.108
   H2O + UDP-3-O-(3-hydroxytetradecanoyl)-N-acetylglucosamine -> Acetate + UDP-3-O-(3-hydroxytetradecanoyl)-D-glucosamine  (cytosol)
   MetaNetX MNXR56025

27. UDP-3-O-(3-hydroxymyristoyl)glucosamine acyltransferase (U23GAAT), EC 2.3.1.191
   (R)-3-Hydroxytetradecanoyl-[acyl-carrier protein] + UDP-3-O-(3-hydroxytetradecanoyl)-D-glucosamine -> acyl carrier protein + H+ + UDP-2,3-bis(3-hydroxytetradecanoyl)glucosamine  (cytosol)
   Genes: ERR2221312.contigs.RAST.CDS.834
   MetaNetX MNXR38093

28. Lipid A disaccaride synthase (LPADSS), EC 2.4.1.182
   2,3-Bis(3-hydroxytetradecanoyl)-beta-D-glucosaminyl 1-phosphate + UDP-2,3-bis(3-hydroxytetradecanoyl)glucosamine -> H+ + Lipid A Disaccharide + UDP  (cytosol)
   Genes: ERR2221312.contigs.RAST.CDS.3536
   MetaNetX MNXR55674

29. Tetraacyldisaccharide 4kinase (TDSK), EC 2.7.1.130
   ATP + Lipid A Disaccharide -> ADP + H+ + 2,3,23-Tetrakis(beta-hydroxymyristoyl)-D-glucosaminyl-1,6-beta-D-glucosamine 1,4-bisphosphate  (cytosol)
   Genes: ERR2221312.contigs.RAST.CDS.3759
   MetaNetX MNXR5010

30. UDP-sugar hydrolase (USHD), EC 3.6.1.45
   H2O + UDP-2,3-bis(3-hydroxytetradecanoyl)glucosamine -> 2 H+ + 2,3-Bis(3-hydroxytetradecanoyl)-beta-D-glucosaminyl 1-phosphate + UMP  (cytosol)
   Genes: ERR2221312.contigs.RAST.CDS.954
   MetaNetX MNXR5314

Genes: ERR2221312.contigs.RAST.CDS.2291, ERR2221312.contigs.RAST.CDS.3001, ERR2221312.contigs.RAST.CDS.3949, ERR2221312.contigs.RAST.CDS.324, ERR2221312.contigs.RAST.CDS.2856, ERR2221312.contigs.RAST.CDS.3536, ERR2221312.contigs.RAST.CDS.3026, ERR2221312.contigs.RAST.CDS.2038, ERR2221312.contigs.RAST.CDS.71, ERR2221312.contigs.RAST.CDS.51, ERR2221312.contigs.RAST.CDS.3759, ERR2221312.contigs.RAST.CDS.834, ERR2221312.contigs.RAST.CDS.954